EMBL GEMs Pseudovibrio ascidiaceicola DSM 16392: Citric Acid Cycle
Organism: Pseudovibrio ascidiaceicola DSM 16392
9 reactions and 12 genes.
The model file names no subsystems; reactions are grouped by the subsystem or pathway that their identifiers have in BiGG, VMH, KEGG or MetaCyc, so a group may be only a fragment of its pathway.

- CoA + S Succinyldihydrolipoamide → Succinyl-CoA + Dihydrolipoamide in the cytosol. Oxoglutarate dehydrogenase (dihydrolipoamide S-succinyltransferase) (EC 2.3.1.61), encoded by WP_093516585.1.
- ATP + CoA + Succinate ⇌ ADP + Phosphate + Succinyl-CoA in the cytosol. Succinyl-CoA synthetase (ADP-forming) (EC 6.2.1.5), encoded by WP_057462981.1 and WP_093516581.1.
- Fumarate + H2O ⇌ L-Malate in the cytosol. Fumarase (EC 4.2.1.2), encoded by WP_093518281.1 or WP_093520679.1.
- L-Malate + NAD+ ⇌ H+ + NADH + Oxaloacetate in the cytosol. Malate dehydrogenase (EC 1.1.1.37), encoded by WP_057462983.1 or WP_057463093.1.
- Acetyl-CoA + H2O + Oxaloacetate → Citrate + CoA + H+ in the cytosol. Citrate synthase (EC 2.3.3.3), encoded by WP_093519811.1 or WP_093521110.1.
- Citrate ⇌ Isocitrate in the cytosol. Aconitase (EC 4.2.1.3), encoded by WP_093516091.1 or WP_093520794.1.
- Cis-Aconitate + H2O ⇌ Isocitrate in the cytosol. Aconitase (half-reaction B, Isocitrate hydro-lyase) (EC 4.2.1.3), encoded by WP_093516091.1 or WP_093520794.1.
- Isocitrate + NADP+ ⇌ 2-Oxoglutarate + CO2 + NADPH in the cytosol. Isocitrate dehydrogenase (NADP) (EC 1.1.1.42), encoded by WP_093521302.1.
- Citrate ⇌ Cis-Aconitate + H2O in the cytosol. Aconitase (half-reaction A, Citrate hydro-lyase) (EC 4.2.1.3), encoded by WP_093516091.1 or WP_093520794.1.

Genes: WP_093516091.1, WP_093520794.1, WP_093516585.1, WP_093519811.1, WP_093521110.1, WP_093518281.1, WP_093520679.1, WP_093521302.1, WP_057462983.1, WP_057463093.1, WP_057462981.1, WP_093516581.1